One subsystem of EMBL GEMs Lactobacillus crustorum MN047, a genome-scale metabolic model of Lactobacillus crustorum MN047: 24 reactions and 21 genes.
The model file names no subsystems; reactions are grouped by the subsystem or pathway that their identifiers have in BiGG, VMH, KEGG or MetaCyc, so a group may be only a fragment of its pathway.

reaction | equation | compartment | EC | gene rule | PMID
Phosphoribosylaminoimidazole carboxylase | 5-amino-1-(5-phospho-D-ribosyl)imidazole + ATP + Bicarbonate => 5-phosphoribosyl-5-carboxyaminoimidazole + ADP + H+ + Phosphate | cytosol | 6.3.4.18 | WP_075887587.1 | -
Phosphoribosylaminoimidazole carboxylase (mutase rxn) | 5-amino-1-(5-phospho-D-ribosyl)imidazole-4-carboxylate <=> 5-phosphoribosyl-5-carboxyaminoimidazole | cytosol | 5.4.99.18 | WP_057866761.1 | -
Aspartate carbamoyltransferase | L-Aspartate + Carbamoyl phosphate => N-Carbamoyl-L-aspartate + H+ + Phosphate | cytosol | 2.1.3.2 | WP_075887767.1 | -
Dihydroorotase | (S)-Dihydroorotate + H2O <=> N-Carbamoyl-L-aspartate + H+ | cytosol | 3.5.2.3 | WP_075888302.1 | -
CTP synthase (glutamine) | ATP + L-Glutamine + H2O + UTP => ADP + CTP + L-Glutamate + 2 H+ + Phosphate | cytosol | 6.3.4.2 | WP_075887367.1 | -
Dihydoorotic acid dehydrogenase (quinone8) | (S)-Dihydroorotate + Ubiquinone-8 => Orotate + Ubiquinol-8 | cytosol | - | WP_075887766.1 | -
Orotate phosphoribosyltransferase | Orotidine 5'-phosphate + Diphosphate <=> Orotate + 5-Phospho-alpha-D-ribose 1-diphosphate | cytosol | 2.4.2.10 | WP_057867216.1 | -
Glutamine phosphoribosyldiphosphate amidotransferase | L-Glutamine + H2O + 5-Phospho-alpha-D-ribose 1-diphosphate => L-Glutamate + Diphosphate + 5-Phospho-beta-D-ribosylamine | cytosol | 2.4.2.14 | WP_075887589.1 | -
Phosphoribosylglycinamide synthase | ATP + Glycine + 5-Phospho-beta-D-ribosylamine <=> ADP + N1-(5-Phospho-D-ribosyl)glycinamide + H+ + Phosphate | cytosol | 6.3.4.13 | WP_075887592.1 | -
Phosphoribosylglycinamide formyltransferase | 10-Formyltetrahydrofolate + N1-(5-Phospho-D-ribosyl)glycinamide <=> N2-Formyl-N1-(5-phospho-D-ribosyl)glycinamide + H+ + 5,6,7,8-Tetrahydrofolate | cytosol | 2.1.2.2 | WP_075887591.1 | -
Phosphoribosylaminoimidazolecarboxamide formyltransferase | 10-Formyltetrahydrofolate + 5-Amino-1-(5-Phospho-D-ribosyl)imidazole-4-carboxamide <=> 5-Formamido-1-(5-phospho-D-ribosyl)imidazole-4-carboxamide + 5,6,7,8-Tetrahydrofolate | cytosol | 2.1.2.3 | WP_057866768.1 | -
IMP cyclohydrolase | H2O + IMP <=> 5-Formamido-1-(5-phospho-D-ribosyl)imidazole-4-carboxamide | cytosol | 3.5.4.10 | WP_057866768.1 | -
Dihydroorotic acid (menaquinone-8) | (S)-Dihydroorotate + Menaquinone 8 => Menaquinol 8 + Orotate | cytosol | - | WP_075887766.1 | -
Dihydoorotic acid dehydrogenase  irreversible | (S)-Dihydroorotate + O2 => Hydrogen peroxide + Orotate | cytosol | 1.3.99.11 | WP_075887766.1 | -
Orotidine-5'-phosphate decarboxylase | H+ + Orotidine 5'-phosphate => CO2 + UMP | cytosol | 4.1.1.23 | WP_057867217.1 | -
Phosphoribosylaminoimidazolesuccinocarboxamide synthase | 5-amino-1-(5-phospho-D-ribosyl)imidazole-4-carboxylate + L-Aspartate + ATP => (S)-2-[5-Amino-1-(5-phospho-D-ribosyl)imidazole-4-carboxamido]succinate + ADP + H+ + Phosphate | cytosol | 6.3.2.6 | WP_057866832.1 | -
Adenylosuccinate lyase | (S)-2-[5-Amino-1-(5-phospho-D-ribosyl)imidazole-4-carboxamido]succinate <=> 5-Amino-1-(5-Phospho-D-ribosyl)imidazole-4-carboxamide + Fumarate | cytosol | 4.3.2.2 | WP_075887976.1 | -
Adenylsuccinate lyase | N6-(1,2-Dicarboxyethyl)-AMP <=> AMP + Fumarate | cytosol | 4.3.2.2 | WP_075887976.1 | -
Adenylosuccinate synthase | L-Aspartate + GTP + IMP => N6-(1,2-Dicarboxyethyl)-AMP + GDP + 2 H+ + Phosphate | cytosol | 6.3.4.4 | WP_075888258.1 | -
Guanylate kinase  GMPdATP | DATP + GMP <=> DADP + GDP | cytosol | 2.7.4.8 | WP_057867971.1 or WP_057868319.1 | -
GMP reductase | GMP + 2 H+ + NADPH => IMP + NADP+ + Ammonium | cytosol | 1.7.1.7 | WP_057868217.1 | -
IMP dehydrogenase | H2O + IMP + NAD+ => H+ + NADH + Xanthosine 5'-phosphate | cytosol | 1.1.1.205 | WP_075887217.1 | -
GMP synthase | ATP + Ammonium + Xanthosine 5'-phosphate => AMP + GMP + 2 H+ + Diphosphate | cytosol | 6.3.5.2 | WP_057867158.1 | -
GMP synthase | ATP + L-Glutamine + H2O + Xanthosine 5'-phosphate => AMP + L-Glutamate + GMP + 2 H+ + Diphosphate | cytosol | 6.3.5.2 | WP_057867158.1 or WP_057867957.1 | -

Genes: WP_075887976.1, WP_075888258.1, WP_057866768.1, WP_075887587.1, WP_057866761.1, WP_075887767.1, WP_075887367.1, WP_075887766.1, WP_075888302.1, WP_075887591.1, WP_057867971.1, WP_057868319.1, WP_075887589.1, WP_057868217.1, WP_057867158.1, WP_057867957.1, WP_075887217.1, WP_057867217.1, WP_057867216.1, WP_075887592.1, WP_057866832.1

Subsystem: Purine and Pyrimidine Biosynthesis